Protein lipoylation via endogenous pathway in Legionella norrlandica

Class: Protein modification. Proteins placed by automatic annotation (unreviewed entries).

Sub-pathway: protein N(6)-(lipoyl)lysine from octanoyl-[acyl-carrier-protein]
Step 2 of 2: lipoyl synthase (EC 2.8.1.8). Genes: lipA (EP47_03335, A0A0A2SVA4)
  [[Fe-S] cluster scaffold protein carrying a second [4Fe-4S](2+) cluster] + N(6)-octanoyl-L-lysyl-[protein] + 2 oxidized [2Fe-2S]-[ferredoxin] + 2 S-adenosyl-L-methionine + 4 H(+) = [[Fe-S] cluster scaffold protein] + N(6)-[(R)-dihydrolipoyl]-L-lysyl-[protein] + 4 Fe(3+) + 2 hydrogen sulfide + 2 5'-deoxyadenosine + 2 L-methionine + 2 reduced [2Fe-2S]-[ferredoxin] [RHEA:16585]
